Pathway: D-Amino acid metabolism - Humibacter ginsenosidimutans
KEGG pathway huw00470
Organism: Humibacter ginsenosidimutans (Prokaryotes > Bacteria > Actinomycetota > Humibacter)
Derived from the reference map by orthology, which does not show that the pathway is active here.
Only part of this genome's gene assignments is listed here.
Class: Metabolism > Metabolism of other amino acids

Reactions:
L-Alanine <=> D-Alanine (R00401, EC 5.1.1.1). Catalysed by alanine racemase: FPZ11_02975, FPZ11_02980, alr (FPZ11_09330).
D-Alanine => D-Alanyl-D-alanine. ATP + 2 D-Alanine <=> ADP + Orthophosphate + D-Alanyl-D-alanine (R01150, EC 6.3.2.4). Catalysed by D-alanine-D-alanine ligase: FPZ11_04385, FPZ11_12845.
D-Glutamine => D-Glutamate. D-Glutamine + H2O <=> D-Glutamate + Ammonia (R01579, EC 3.5.1.2). Catalysed by phosphoribosylformylglycinamidine synthase subunit PurQ / glutaminase: purQ (FPZ11_11165).
N-Acetyl-D-glutamate <=> N-Acetyl-L-glutamate (R13097, EC 5.1.1.25). Catalysed by L-Ala-D/L-Glu epimerase / N-acetyl-D-glutamate racemase: FPZ11_15515.
L-Glutamate <=> D-Glutamate (R00260, EC 5.1.1.3). Catalysed by glutamate racemase: FPZ11_05510.
LL-2,6-Diaminoheptanedioate <=> meso-2,6-Diaminoheptanedioate (R02735, EC 5.1.1.7). Catalysed by diaminopimelate epimerase: FPZ11_00700.
meso-2,6-Diaminoheptanedioate => L-Lysine. meso-2,6-Diaminoheptanedioate <=> L-Lysine + CO2 (R00451, EC 4.1.1.20). Catalysed by diaminopimelate decarboxylase: lysA (FPZ11_18845).
